# Non-homologous end-joining - Lysobacter arenosi
KEGG pathway lare03450
Organism: Lysobacter arenosi (Prokaryotes > Bacteria > other Gammaproteobacteria > Lysobacter)
The steps and any description are KEGG's general ones. This genome's genes are matched to them by orthology.
Only part of this genome's gene assignments is listed here.
Class: Genetic Information Processing > Replication and repair

Genes:
ligD (HIV01_004640): non-homologous end-joining DNA ligase [K01971; EC 6.5.1.1]
ligD (HIV01_004680): DNA ligase D [K01971; EC 6.5.1.1]
